Protein lipoylation via endogenous pathway in Streptomyces globosus

Class: Protein modification. Proteins placed by automatic annotation (unreviewed entries).

Sub-pathway: protein N(6)-(lipoyl)lysine from octanoyl-[acyl-carrier-protein]
Step 1 of 2: lipoyl(octanoyl) transferase (EC 2.3.1.181). Genes: lipB (C0216_24000, A0A344U5E5)
  octanoyl-[ACP] + L-lysyl-[protein] = N(6)-octanoyl-L-lysyl-[protein] + holo-[ACP] + H(+) [RHEA:17665]
Step 2 of 2: lipoyl synthase (EC 2.8.1.8). Genes: lipA (C0216_23995, A0A344U5E4)
  [[Fe-S] cluster scaffold protein carrying a second [4Fe-4S](2+) cluster] + N(6)-octanoyl-L-lysyl-[protein] + 2 oxidized [2Fe-2S]-[ferredoxin] + 2 S-adenosyl-L-methionine + 4 H(+) = [[Fe-S] cluster scaffold protein] + N(6)-[(R)-dihydrolipoyl]-L-lysyl-[protein] + 4 Fe(3+) + 2 hydrogen sulfide + 2 5'-deoxyadenosine + 2 L-methionine + 2 reduced [2Fe-2S]-[ferredoxin] [RHEA:16585]
